MapMan bin: Cell wall organisation > sporopollenin > biosynthesis > long-chain fatty acid hydroxylase
Species: Beta vulgaris
Database: MapMan bin assignment (PLAZA 5.0)
Identifier: 21.8.1.8
Parent bin: Cell wall organisation > sporopollenin > biosynthesis

Genes assigned to this bin (1):
- EL10Ac6g13241
